Pathway: Phenylalanine metabolism - Salmonella sp. SSDFZ69
KEGG pathway salz00360
Organism: Salmonella sp. SSDFZ69 (Prokaryotes > Bacteria > Enterobacteria > Salmonella)
Derived from the reference map by orthology, which does not show that the pathway is active here.
Class: Metabolism > Amino acid metabolism

Reactions:
Phenylpyruvate <=> L-Phenylalanine. L-Phenylalanine + 2-Oxoglutarate <=> Phenylpyruvate + L-Glutamate (R00694, EC 2.6.1.1, 2.6.1.57, 2.6.1.9). Catalysed by aspartate aminotransferase: EOS98_14375; histidinol-phosphate aminotransferase: EOS98_08630; aromatic-amino-acid transaminase: EOS98_21080.
D-Phenylalanine => Phenylpyruvate. D-Phenylalanine + H2O + Quinone <=> Phenylpyruvate + Ammonia + Hydroquinone (R01374, EC 1.4.5.1). Catalysed by D-amino-acid dehydrogenase: EOS98_10200.
Phenylacetaldehyde <=> Phenylacetic acid. Phenylacetaldehyde + NAD+ + H2O <=> Phenylacetic acid + NADH + H+ (R02536, EC 1.2.1.39). Catalysed by phenylacetaldehyde dehydrogenase: EOS98_03675.
L-Phenylalanine => N-Acetyl-L-phenylalanine. Acetyl-CoA + L-Phenylalanine <=> CoA + N-Acetyl-L-phenylalanine (R00693, EC 2.3.1.53). Catalysed by L-phenylalanine/L-methionine N-acetyltransferase: EOS98_01575.
L-Phenylalanine => 2-Phenylacetamide. L-Phenylalanine + Oxygen <=> 2-Phenylacetamide + CO2 (R00698, EC 1.11.1.21). Catalysed by catalase-peroxidase: katG (EOS98_21775).
